Organism: Vibrio algicola. Proteins placed by automatic annotation (unreviewed entries).

Sub-pathway: L-glutamate from L-proline
Step 2 of 2: L-glutamate gamma-semialdehyde dehydrogenase (EC 1.2.1.88); proline dehydrogenase (EC 1.5.5.2). Genes: putA (GFB47_11545, A0A5Q0THH3)
  L-glutamate 5-semialdehyde + NAD(+) + H2O = L-glutamate + NADH + 2 H(+) [RHEA:30235]
  L-proline + a quinone = (S)-1-pyrroline-5-carboxylate + a quinol + H(+) [RHEA:23784]

Pathway: L-proline degradation into L-glutamate (amino-acid degradation) in Vibrio algicola.
